# RNA polymerase - Plutella xylostella (diamondback moth)
KEGG pathway pxy03020
Organism: Plutella xylostella (diamondback moth) (Eukaryotes > Animals > Insects > Lepidoptera)
The steps and any description are KEGG's general ones. This genome's genes are matched to them by orthology.
Class: Genetic Information Processing > Transcription

## Genes
* RpII140 (105387798): DNA-directed RNA polymerase II subunit RPB2 [K03010; EC 2.7.7.6]
* RpII215 (105389151): DNA-directed RNA polymerase II subunit RPB1 [K03006; EC 2.7.7.6]
* Rpb11 (105380425): DNA-directed RNA polymerase II subunit RPB11 [K03008]
* Polr2D (105393013): DNA-directed RNA polymerase II subunit Rpb4 [K03012]
* Rpb7 (105391630): DNA-directed RNA polymerase II subunit RPB7 [K03015]
* RpII15 (105398642): DNA-directed RNA polymerase II subunit RPB9 [K03017]
* Polr2M (105391518): uncharacterized protein LOC105391518 [K21987]
* l(2)37Cg (105392934): probable DNA-directed RNA polymerases I and III subunit RPAC2 [K03020]
* Polr1C (105382386): DNA-directed RNA polymerases I and III subunit RPAC1 [K03027]
* Polr3C (105383484): DNA-directed RNA polymerase III subunit RPC3 [K03023]
* RpIIIC53 (105386379): DNA-directed RNA polymerase III subunit RPC4 isoform X1 [K03026]
* Polr3E (105388987): DNA-directed RNA polymerase III subunit RPC5 [K14721]
* Polr3F (105382372): probable DNA-directed RNA polymerase III subunit RPC6 [K03025]
* 105383966: DNA-directed RNA polymerase III subunit RPC7-like [K03024]
* Polr3G (125490966): DNA-directed RNA polymerase III subunit RPC7-like [K03024]
* Polr3H (105381684): DNA-directed RNA polymerase III subunit RPC8 [K03022]
* RpI135 (105391684): DNA-directed RNA polymerase I subunit RPA2 [K03002; EC 2.7.7.6]
* RpI1 (105390115): DNA-directed RNA polymerase I subunit RPA1 [K02999; EC 2.7.7.6]
* RpI12 (105382290): DNA-directed RNA polymerase I subunit RPA12 [K03000]
* Polr1F (105391087): DNA-directed RNA polymerase I subunit RPA43 [K03004]
* LOC105391425 (105391425): DNA-directed RNA polymerase I subunit rpa49 [K03005]
* Rpb5 (105392149): DNA-directed RNA polymerases I, II, and III subunit RPABC1 [K03013]
* RpII18 (105393148): DNA-directed RNA polymerases I, II, and III subunit RPABC2 [K03014]
* Rpb8 (105391936): DNA-directed RNA polymerases I, II, and III subunit RPABC3 [K03016]
* Rpb12 (105389295): DNA-directed RNA polymerases I, II, and III subunit RPABC4 [K03009]
* Rpb10 (105393696): DNA-directed RNA polymerases I, II, and III subunit RPABC5 [K03007]
